A KEGG organism pathway
Organism: Paenibacillus vortex (Prokaryotes > Bacteria > Bacilli > Paenibacillus)
The steps and any description are KEGG's general ones. This genome's genes are matched to them by orthology.

Reactions
* Acetyl-CoA <=> Acetoacetyl-CoA. 2 Acetyl-CoA <=> CoA + Acetoacetyl-CoA (R00238, EC 2.3.1.9). Catalysed by acetyl-CoA C-acetyltransferase: PVOR_17794.
* Succinate semialdehyde => Succinate. Succinate semialdehyde + NAD+ + H2O <=> Succinate + NADH + H+ (R00713, EC 1.2.1.16). Catalysed by succinate-semialdehyde dehydrogenase / glutarate-semialdehyde dehydrogenase: PVOR_23354.
* Succinate semialdehyde => Succinate. Succinate semialdehyde + NADP+ + H2O <=> Succinate + NADPH + H+ (R00714, EC 1.2.1.16, 1.2.1.79). Catalysed by succinate-semialdehyde dehydrogenase / glutarate-semialdehyde dehydrogenase: PVOR_23354.
* Succinate <=> Fumarate. Quinone + Succinate <=> Hydroquinone + Fumarate (R02164, EC 1.3.5.1). Catalysed by succinate dehydrogenase flavoprotein subunit: sdhA (PVOR_29369); succinate dehydrogenase iron-sulfur subunit: sdhB (PVOR_29364); succinate dehydrogenase cytochrome b subunit: PVOR_29374.
* Pyruvate => Acetyl-CoA. Acetyl-CoA + Formate <=> CoA + Pyruvate (R00212, EC 2.3.1.54). Catalysed by formate C-acetyltransferase: PVOR_12800.
* Pyruvate => (S)-2-Acetolactate. (S)-2-Acetolactate + CO2 <=> 2 Pyruvate (R00226, EC 2.2.1.6). Catalysed by acetolactate synthase I/II/III large subunit: PVOR_27625; acetolactate synthase I/III small subunit: PVOR_27620.
* (R)-Acetoin <=> (R,R)-Butane-2,3-diol. (R,R)-Butane-2,3-diol + NAD+ <=> (R)-Acetoin + NADH + H+ (R02946, EC 1.1.1.4). Catalysed by (R,R)-butanediol dehydrogenase / meso-butanediol dehydrogenase / diacetyl reductase: PVOR_26935.
* Diacetyl => (R)-Acetoin. (R)-Acetoin + NAD+ <=> Diacetyl + NADH + H+ (R02855, EC 1.1.1.303). Catalysed by (R,R)-butanediol dehydrogenase / meso-butanediol dehydrogenase / diacetyl reductase: PVOR_26935.
* Crotonoyl-CoA => Butanoyl-CoA. Butanoyl-CoA + NAD+ <=> Crotonoyl-CoA + NADH + H+ (R01171, EC 1.3.1.44). Catalysed by enoyl-[acyl-carrier protein] reductase / trans-2-enoyl-CoA reductase (NAD+): PVOR_26875.
* (S)-3-Hydroxybutanoyl-CoA <=> Acetoacetyl-CoA. (S)-3-Hydroxybutanoyl-CoA + NADP+ <=> Acetoacetyl-CoA + NADPH + H+ (R01976, EC 1.1.1.157). Catalysed by 3-hydroxybutyryl-CoA dehydrogenase: PVOR_13769.
* (R)-3-Hydroxybutanoyl-CoA <=> Crotonoyl-CoA. (R)-3-Hydroxybutanoyl-CoA <=> Crotonoyl-CoA + H2O (R03027, EC 4.2.1.55). Catalysed by 3-hydroxybutyryl-CoA dehydratase: PVOR_17784.
* meso-2,3-Butanediol <=> (S)-Acetoin. meso-2,3-Butanediol + NAD+ <=> (S)-Acetoin + NADH + H+ (R10504, EC 1.1.1.-). Catalysed by (R,R)-butanediol dehydrogenase / meso-butanediol dehydrogenase / diacetyl reductase: PVOR_26935.

Name of this pathway: Butanoate metabolism - Paenibacillus vortex
KEGG pathway pvo00650
Class: Metabolism > Carbohydrate metabolism
